Organism: Rattus norvegicus (translated from human by orthology)
Evidence: text mining, prediction, high-throughput screens or automatic expansion of pathway diagrams; not curated as such by hand

Text-mined or predicted regulation:
A6HI87 induces transcription of [this gene product] [ExTRI; PMID 20877436]
Tcf21 induces transcription of [this gene product] [ExTRI, GEREDB; PMID 19416211]
Transcription factors without a cited paper, each regulates transcription of [this gene product]: A0A8I5ZMQ8, Egr1, Esr1, Foxa1, Gata2, Tal1 [PAZAR, DoRothEA confidence D]; Lef1, Sox11 [ReMap, DoRothEA confidence D]

Target: A0A8I5ZRR3
Identifier: A0A8I5ZRR3